Capsidiol biosynthesis

Organism: Oryza officinalis
Source: Plant Reactome R-OOF-1119499; GO: phytoalexin biosynthetic process (GO:0052315)

Inferred computationally, by protein orthology, from the curated rice pathway; names of forms and residue numbers follow that pathway's proteins.

Part of: Secondary metabolism

Steps:

(1) trans-trans farnesyl diphosphate>5-epi-aristolochene+diphosphate
Inputs: FAPP
Outputs: 5-epi-aristolochene + PPi
Takes place in: cytosol
Catalysed by: Homologues of terpene synthase (LOC_OS03G31430.1), aristolochene synthase activity (EC 4.2.3.9)
Where:
  FAPP = 2-trans,6-trans-farnesyl diphosphate(3-)
  Homologues of terpene synthase (LOC_OS03G31430.1) = any of OfLcomp671_c0_seq1, OfLcomp671_c0_seq3, OfLcomp671_c0_seq7, OfLcomp28067_c0_seq1, OfLcomp107946_c0_seq1, OfLcomp671_c0_seq2, OfLcomp671_c0_seq6, OfLcomp671_c0_seq11, OfLcomp30595_c0_seq1, OfLcomp82787_c0_seq1, OfLcomp671_c0_seq4, OfLcomp671_c0_seq5, OfLcomp671_c0_seq9, OfLcomp671_c0_seq10, OfLcomp671_c0_seq12

Participating genes (15): OfLcomp107946_c0_seq1, OfLcomp28067_c0_seq1, OfLcomp30595_c0_seq1, OfLcomp671_c0_seq1, OfLcomp671_c0_seq10, OfLcomp671_c0_seq11, OfLcomp671_c0_seq12, OfLcomp671_c0_seq2, OfLcomp671_c0_seq3, OfLcomp671_c0_seq4, OfLcomp671_c0_seq5, OfLcomp671_c0_seq6, OfLcomp671_c0_seq7, OfLcomp671_c0_seq9, OfLcomp82787_c0_seq1